Tricarboxylic acid cycle in Phaeodactylibacter luteus

Class: Carbohydrate metabolism. Proteins placed by automatic annotation (unreviewed entries).

Sub-pathway: (S)-malate from fumarate
Step 1 of 1: fumarate hydratase (EC 4.2.1.2). Genes: fumC (FRY97_15415, A0A5C6RKN1)
  (S)-malate = fumarate + H2O [RHEA:12460]

Sub-pathway: isocitrate from oxaloacetate
Step 2 of 2: aconitate hydratase (EC 4.2.1.3). Genes: FRY97_05940 (A0A5C6RVH0)
  citrate = D-threo-isocitrate [RHEA:10336]

Sub-pathway: succinate from succinyl-CoA (ligase route)
Step 1 of 1: succinate--CoA ligase (ADP-forming) (EC 6.2.1.5); succinate--CoA ligase (GDP-forming) (EC 6.2.1.4). Genes: sucC (FRY97_18325, A0A5C6RI07), sucD (FRY97_06295, A0A5C6RTH5)
  succinate + ATP + CoA = succinyl-CoA + ADP + phosphate [RHEA:17661]
  GTP + succinate + CoA = succinyl-CoA + GDP + phosphate [RHEA:22120]

Not placed at a step:
Other members. Genes: FRY97_05380 (A0A5C6RUR2)
